A KEGG organism pathway
Organism: Saccharopolyspora sp. ASAGF58 (Prokaryotes > Bacteria > Actinomycetota > Saccharopolyspora)
Genes are placed on KEGG's reference pathway by orthology. The organism may not use every step.

Reactions
* UDP-glucose <=> UDP-glucuronate. UDP-glucose + H2O + 2 NAD+ <=> UDP-glucuronate + 2 NADH + 2 H+ (R00286, EC 1.1.1.22). Catalysed by UDPglucose 6-dehydrogenase: FDZ84_12240.
* Xylitol <=> D-Xylulose. Xylitol + NAD+ <=> D-Xylulose + NADH + H+ (R01896, EC 1.1.1.14). Catalysed by L-iditol 2-dehydrogenase: FDZ84_27330.
* D-Xylulose <=> D-Xylulose 5-phosphate. ATP + D-Xylulose <=> ADP + D-Xylulose 5-phosphate (R01639, EC 2.7.1.17). Catalysed by xylulokinase: FDZ84_01765, xylB (FDZ84_16455), FDZ84_16610, FDZ84_25740.
* D-Glucose 1-phosphate => UDP-glucose. UTP + D-Glucose 1-phosphate <=> Diphosphate + UDP-glucose (R00289, EC 2.7.7.9). Catalysed by UTP--glucose-1-phosphate uridylyltransferase: FDZ84_15505.
* 2,5-Dioxopentanoate => 2-Oxoglutarate. 2,5-Dioxopentanoate + NADP+ + H2O <=> 2-Oxoglutarate + NADPH + H+ (R00264, EC 1.2.1.26). Catalysed by 2,5-dioxopentanoate dehydrogenase: FDZ84_27360.
* 2,5-Dioxopentanoate => 2-Oxoglutarate. 2,5-Dioxopentanoate + NAD+ + H2O <=> 2-Oxoglutarate + NADH + H+ (R11768, EC 1.2.1.-). Catalysed by alpha-ketoglutaric semialdehyde dehydrogenase: FDZ84_36130.
* D-Ribulose 5-phosphate <=> D-Xylulose 5-phosphate (R01529, EC 5.1.3.1). Catalysed by ribulose-phosphate 3-epimerase: rpe (FDZ84_02505).
* D-Arabinose <=> D-Ribulose (R01577, EC 5.3.1.3). Catalysed by L-fucose/D-arabinose isomerase: FDZ84_16605.
* D-Ribulose <=> D-Ribulose 5-phosphate. ATP + D-Ribulose <=> ADP + D-Ribulose 5-phosphate (R01526, EC 2.7.1.47). Catalysed by D-ribulokinase: FDZ84_07605.
* D-Ribulose 1-phosphate <=> Glycerone phosphate + Glycolaldehyde (R12696, EC 4.1.2.17). Catalysed by L-fuculose-phosphate aldolase: FDZ84_01145.

Name of this pathway: Pentose and glucuronate interconversions - Saccharopolyspora sp. ASAGF58
KEGG pathway sacg00040
Class: Metabolism > Carbohydrate metabolism
